# RNA degradation - Paraburkholderia phytofirmans PsJN
KEGG pathway bpy03018
Organism: Paraburkholderia phytofirmans PsJN (Prokaryotes > Bacteria > Betaproteobacteria > Paraburkholderia)
The steps and any description are KEGG's general ones. This genome's genes are matched to them by orthology.
Only part of this genome's gene assignments is listed here.
Class: Genetic Information Processing > Folding, sorting and degradation

The correct processing, quality control and turnover of cellular RNA molecules are critical to many aspects in the expression of genetic information. In eukaryotes, two major pathways of mRNA decay exist and both pathways are initiated by poly(A) shortening of the mRNA. In the 5' to 3' pathway, this is followed by decapping which then permits the 5' to 3' exonucleolytic degradation of transcripts. In the 3' to 5' pathway, the exosome, a large multisubunit complex, plays a key role. The exosome exists in archaeal cells, too. In bacteria, endoribonuclease E, a key enzyme involved in RNA decay and processing, organizes a protein complex called degradosome. RNase E or R interacts with the phosphate-dependent exoribonuclease polynucleotide phosphorylase, DEAD-box helicases, and additional factors in the RNA-degrading complex.

## Genes
* Bphyt_2851: Polyphosphate kinase [K00937; EC 2.7.4.1]
* Bphyt_1339: Polyribonucleotide nucleotidyltransferase [K00962; EC 2.7.7.8]
* Bphyt_2560: enolase 1/2/3 [K01689; EC 4.2.1.11]
* Bphyt_1824: transcription termination factor Rho [K03628]
* Bphyt_3650: ATP-dependent DNA helicase RecQ [K03654; EC 5.6.2.4]
* Bphyt_1665: RNA chaperone Hfq [K03666]
* Bphyt_2536: RNA chaperone Hfq [K03666]
* Bphyt_4304: protein of unknown function DUF344 [K22468; EC 2.7.4.34]
